Cysteine biosynthesis in Pragia fontium 24613

Genome GCF_001026985.1 (Gammaproteobacteria); 7 of 8 orthologous groups present.

- CysN, Sulfate adenylyltransferase large subunit (COG2895; EC 2.7.7.4): QQ39_RS06205 (WP_047782551.1, 475 aa)
  sulfate + ATP + H(+) = adenosine 5'-phosphosulfate + diphosphate
- CysC, Adenylylsulfate kinase (COG0529; EC 2.7.1.25): QQ39_RS06210 (WP_047780466.1, 198 aa)
  adenosine 5'-phosphosulfate + ATP = 3'-phosphoadenylyl sulfate + ADP + H(+)
- CysH, Phosphoadenylyl sulfate (PAPS) reductase (COG0175; EC 1.8.4.8): QQ39_RS06180 (WP_047780463.1, 244 aa), QQ39_RS06200 (WP_047782550.1, 302 aa)
  [thioredoxin]-disulfide + sulfite + adenosine 3',5'-bisphosphate + 2 H(+) = [thioredoxin]-dithiol + 3'-phosphoadenylyl sulfate
- CysJ, Sulfite reductase alpha subunit (flavoprotein) (COG0369; EC 1.8.1.2): QQ39_RS06170 (WP_047780461.1, 602 aa)
  hydrogen sulfide + 3 NADP(+) + 3 H2O = sulfite + 3 NADPH + 4 H(+)
- CysI, Sulfite reductase beta subunit (hemoprotein) (COG0155; EC 1.8.1.2): QQ39_RS06175 (WP_047780462.1, 569 aa)
  hydrogen sulfide + 3 NADP(+) + 3 H2O = sulfite + 3 NADPH + 4 H(+)
- CysE, Serine acetyltransferase (COG1045; EC 2.3.1.30): QQ39_RS12885 (WP_047781588.1, 150 aa), QQ39_RS16980 (WP_047782264.1, 272 aa)
  L-serine + acetyl-CoA = O-acetyl-L-serine + CoA
- CysK, Cysteine synthase (COG0031; EC 2.5.1.47): QQ39_RS05960 (WP_047780424.1, 346 aa), QQ39_RS13065 (WP_047781612.1, 322 aa), QQ39_RS13105 (WP_047781619.1, 294 aa)
  O-acetyl-L-serine + hydrogen sulfide = L-cysteine + acetate
Not found in this genome: MET3 (COG2046)
